Organism: Arabidopsis thaliana
Source: MapMan bin assignment (PLAZA 5.0)

Genes assigned to this bin (1):
- APG1 (S-adenosyl-L-methionine-dependent methyltransferases superfamily protein)

MapMan bin: Redox homeostasis > tocopherol biosynthesis > MPBQ-methyltransferase (VTE3)
Identifier: 10.6.4
Parent bin: Redox homeostasis > tocopherol biosynthesis
